# Cell cycle organisation > cell cycle control > cyclin-dependent regulation > cyclin-dependent protein kinase inhibitor activities > inhibitor (SIM)

Organism: Punica granatum
Source: MapMan bin assignment (PLAZA 5.0)

Genes assigned to this bin (13):
- PGR142G2811
- PGR042G1454
- PGR044G1405
- PGR119G0321
- PGR102G2999
- PGR044G0041
- PGR004G0898
- PGR102G1460
- PGR004G0648
- PGR102G2181
- PGR142G4012
- PGR031G1010
- PGR083G1142

Identifier: 13.1.1.3.2
Parent bin: Cell cycle organisation > cell cycle control > cyclin-dependent regulation > cyclin-dependent protein kinase inhibitor activities
